Cell cycle organisation > mitosis and meiosis > meiotic recombination > meiotic initiation > transcription factor (MMD1/DUET)
Solanum lycopersicum, MapMan bin assignment (PLAZA 5.0)

Identifier: 13.3.5.1.3
Parent bin: Cell cycle organisation > mitosis and meiosis > meiotic recombination > meiotic initiation

Genes assigned to this bin (2):
- Solyc03g116440.3
- Solyc11g011560.3
